Formaldehyde degradation in Bipolaris victoriae FI3

Class: One-carbon metabolism. Proteins placed by automatic annotation (unreviewed entries).

Sub-pathway: formate from formaldehyde (glutathione route)
Step 1 of 3: S-(hydroxymethyl)glutathione synthase (EC 4.4.1.22). Genes: COCVIDRAFT_95551 (W7ED40)
  S-(hydroxymethyl)glutathione = glutathione + formaldehyde [RHEA:22488]
